Cellular respiration > oxidative phosphorylation > NADH dehydrogenase complex > module N (electron input) > component NQO1/51kDa
Solanum lycopersicum, MapMan bin assignment (MapMan store resource 539)

Identifier: 2.4.1.1.1
Parent bin: Cellular respiration > oxidative phosphorylation > NADH dehydrogenase complex > module N (electron input)

Genes assigned to this bin (1):
- LOC101268050 (NADH dehydrogenase [ubiquinone] flavoprotein 1, mitochondrial)
